Organism: Rattus norvegicus (translated from human by orthology)
Evidence: text mining, prediction, high-throughput screens or automatic expansion of pathway diagrams; not curated as such by hand

Text-mined or predicted regulation:
1. Src (Proto-oncogene tyrosine-protein kinase Src) acts on [this gene product] [REACH, RLIMS-P; PMID 19029294, 24061856, 28818835]
2. Akt1 (RAC-alpha serine/threonine-protein kinase) acts on [this gene product] [NetworKIN; PMID 17570479]
3. Csnk2a2 acts on [this gene product] [NetworKIN; PMID 17570479]
4. Egf acts on [this gene product] [REACH; PMID 26915673]
5. Grk5 acts on [this gene product] [REACH; PMID 32444688]
6. Prkca acts on [this gene product] [NetworKIN; PMID 17570479]
7. Raf1 acts on [this gene product] [RLIMS-P; PMID 24061856]
8. Rps6ka3 acts on [this gene product] [NetworKIN; PMID 17570479]
9. A0A0G2JTJ9 induces transcription of [this gene product] [ExTRI; PMID 18453338, 19602036, 20385708, 21326195, 23485395]
10. Pax3 induces transcription of [this gene product] [ExTRI; PMID 12670713, 15703380]
11. Cxxc1 induces transcription of [this gene product] [ExTRI; PMID 21326195]
12. Esr1 regulates transcription of [this gene product] [HTRIdb, PAZAR, DoRothEA confidence D; PMID 18414489]
13. Gata3 induces transcription of [this gene product] [GEREDB; PMID 16434616]
14. Smarcc1 induces transcription of [this gene product] [ExTRI; PMID 20385708]
15. Tfap2d induces transcription of [this gene product] [ExTRI; PMID 12670713]
16. Transcription factors without a cited paper, each regulates transcription of [this gene product]: A0A8I5ZMQ8, Egr1, Hnf4a [PAZAR, DoRothEA confidence D]

Target: A0A8I5ZZ23
Identifier: A0A8I5ZZ23